# Protein homeostasis > ubiquitin-proteasome system > ubiquitin-fold protein conjugation > Cullin-based ubiquitylation complexes > CUL3-BTB E3 ubiquitin ligase complexes > BTB/POZ substrate adaptor activities > substrate adaptor (AHT)

Organism: Populus trichocarpa
Source: MapMan bin assignment (PLAZA 5.0)

Genes assigned to this bin (6):
LOC7469182, LOC18104217, LOC7463153, LOC7457652, LOC7469159, LOC7467853

Identifier: 19.2.2.8.2.2.7
Parent bin: Protein homeostasis > ubiquitin-proteasome system > ubiquitin-fold protein conjugation > Cullin-based ubiquitylation complexes > CUL3-BTB E3 ubiquitin ligase complexes > BTB/POZ substrate adaptor activities
